Phosphotransferase system (PTS) - Streptomyces davaonensis
KEGG pathway sdv02060
Organism: Streptomyces davaonensis (Prokaryotes > Bacteria > Actinomycetota > Streptomyces)
Derived from the reference map by orthology, which does not show that the pathway is active here.
Class: Environmental Information Processing > Membrane transport

The phosphoenolpyruvate (PEP)-dependent phosphotransferase system (PTS) is a major mechanism used by bacteria for uptake of carbohydrates, particularly hexoses, hexitols, and disaccharides, where the source of energy is from PEP. The PTS consists of two general components, enzyme I (EI) and histidine phosphocarrier protein (HPr), and of membrane-bound sugar specific permeases (enzymes II). Each enzyme II (EII) complex consists of one or two hydrophobic integral membrane domains (domains C and D) and two hydrophilic domains (domains A and B). EII complexes may exist as distinct proteins or as a single multidomain protein. The PTS catalyzes the uptake of carbohydrates and their conversion into their respective phosphoesters during transport. There are four successive phosphoryl transfers in the PTS. Initial autophosphorylation of EI, using PEP as a substrate, is followed by transfer of the phosphoryl group from EI to HPr. EIIA catalyzes the self-phosphoryl transfer from HPr after which the phosphoryl group is transferred to histidine or cysteine residues of EIIB. The sugar is transported through the membrane-bound EIIC and is phosphorylated by the appropriate sugar-specific EIIB.

Interactions and regulation (reference wiring, genes placed by orthology):
ptsI activates BN159_2606 [ptsH] by phosphorylation.
BN159_2606 [ptsH] activates BN159_7204 [crr], ptsG/nagE and ybbF by phosphorylation.
BN159_7204 [crr] is linked to D-Glucose 6-phosphate (relation type not given).
ptsG/nagE is linked to N-Acetyl-D-glucosamine 6-phosphate (relation type not given).
BN159_7204 [crr] is linked to Maltose 6'-phosphate/D-Glucose 6-phosphate (relation type not given).
ybbF is linked to Sucrose 6-phosphate (relation type not given).
BN159_7204 [crr] is linked to Arbutin 6-phosphate/Salicin 6-phosphate/6-Phospho-beta-D-glucosyl-(1,4)-D-glucose (relation type not given).
BN159_7204 [crr] is linked to N-Acetylmuramic acid 6-phosphate (relation type not given).
BN159_7204 [crr] is linked to alpha,alpha'-Trehalose 6-phosphate (relation type not given).
BN159_2606 [ptsH] activates fruA by phosphorylation.
D-Glucose is linked to BN159_7204 [crr] (relation type not given).
BN159_5067 [fruK] is linked to beta-D-Fructose 1,6-bisphosphate (relation type not given).
N-Acetyl-D-glucosamine is linked to ptsG/nagE (relation type not given).
Maltose/D-Glucose is linked to BN159_7204 [crr] (relation type not given).
Sucrose is linked to ybbF (relation type not given).
Arbutin/Salicin/Cellobiose is linked to BN159_7204 [crr] (relation type not given).
alpha,alpha-Trehalose is linked to BN159_7204 [crr] (relation type not given).
N-Acetylmuramate is linked to BN159_7204 [crr] (relation type not given).

Genes:
ptsI (BN159_7203): Phosphoenolpyruvate-protein phosphotransferase [K08483; EC 2.7.3.9]
BN159_2606: hypothetical protein [K02784]
BN159_7204: phosphoenolpyruvate-dependent sugar phosphotransferase [K02777; EC 2.7.1.-]
ptsG (BN159_5382): PTS system glucose-specific EIICBA component [K02804; EC 2.7.1.193]
nagE (BN159_5381): PTS system N-acetylglucosamine-specific EIICBA component [K02804; EC 2.7.1.193]
ybbF (BN159_4892): Putative PTS system EIIBC component ybbF [K02810; EC 2.7.1.211]
fruA (BN159_5069): fructose-specific permease [K02770; EC 2.7.1.202]
BN159_5067: 1-phosphofructokinase [K00882; EC 2.7.1.56]
